AGORA2 Enterococcus phoeniculicola ATCC BAA 412: Cell wall biosynthesis
Organism: Enterococcus phoeniculicola ATCC BAA 412
72 reactions and 28 genes.

1. R07384
   CMP + 2 proton + Plasmenylethanolamine <-> 1-Alkenyl-2-acylglycerol + CDP-ethanolamine(1-)  (cytosol)
   Genes: g.30366.CDS.3132

2. CDP-glycerol polyglycerophosphate glycerophosphotransferase
   N-Acetyl-beta-D-mannosaminyl-1,4-N-acetyl-D- glucosaminyldiphosphoundecaprenol + 45 CDPglycerol <-> 45 CMP + 45 proton + Prenol-45n teichoic acid  (cytosol)
   Genes: g.30366.CDS.3346 and g.30366.CDS.3080

3. D-alanine-polyphosphoribitol ligase
   45 D-alanine + 45 ATP + Prenol-45n teichoic acid -> 45 AMP + 45 Water + 45 Diphosphate + Prenol-45n teichoic acid-alanine substituted  (cytosol)
   Genes: g.30366.CDS.1282 and g.30366.CDS.1041 and g.30366.CDS.1857 and g.30366.CDS.1144

4. Teichoic acid D-alanine substituted export
   Peptidoglycan polymer (n-1 subunits) + Prenol-45n teichoic acid-alanine substituted <-> glycerol teichoic acid (n=45), linked, D-ala substituted + Undecaprenyl phosphate  (cytosol)
   Genes: g.30366.CDS.3507 and g.30366.CDS.3387

5. UDP-N-acetylglucosamine:undecaprenylphosphate N-acetylglucosamine -1-phosphate transferase, EC 2.7.8.33
   UDP-N-acetyl-alpha-D-glucosamine(2-) + Undecaprenyl phosphate -> UMP + Undecaprenyl diphospho N-acetyl-glucosamine  (cytosol)
   Genes: g.30366.CDS.3088

6. Minor teichoic acid synthesis (n=30)
   Water + 30 UDP-N-acetyl-D-galactosamine(2-) + 30 UDPglucose <-> minor teichoic acid (acetylgalactosamine glucose phosphate, n=30) + 30 UDP + 30 UMP  (cytosol)

7. phospho-N-acetylmuramoyl-pentapeptide-transferase (gamma-glutamate), EC 2.7.8.13
   UDP-N-acetylmuramoyl-L-alanyl-gamma-D-glutamyl-L-lysyl-D-alanyl-D-alanine + Undecaprenyl phosphate -> Undecaprenyl-diphospho-N-acetylmuramoyl-L-alanyl-gamma-D-glutamyl-L-lysyl-D-alanyl-D-alanine + UMP  (cytosol)
   Genes: g.30366.CDS.3132

8. UDP-N-acetylglucosamine-N-acetylmuramyl-(pentapeptide)pyrophosphoryl-undecaprenol N-acetylglucosamine transferase, EC 2.4.1.227
   Undecaprenyl-diphospho-N-acetylmuramoyl-L-alanyl-gamma-D-glutamyl-L-lysyl-D-alanyl-D-alanine + UDP-N-acetyl-alpha-D-glucosamine(2-) -> proton + Undecaprenyl-diphospho-N-acetylmuramoyl-(N-acetylglucosamine)-L-alanyl-gamma-D-glutamyl-L-lysyl-D-alanyl-D-alanine + UDP  (cytosol)
   Genes: g.30366.CDS.3352

9. glutamine synthetase (uaaGgla), EC 6.3.1.2
   ATP + Ammonium + Undecaprenyl-diphospho-N-acetylmuramoyl-(N-acetylglucosamine)-L-alanyl-gamma-D-glutamyl-L-lysyl-D-alanyl-D-alanine -> ADP + proton + hydrogenphosphate + Undecaprenyl-diphospho-N-acetylmuramoyl-(N-acetylglucosamine)-L-alanyl-D-isoglutaminyl-L-lysyl-D-alanyl-D-alanine  (cytosol)
   Genes: g.30366.CDS.2186

10. phospho-N-acetylmuramoyl-pentapeptide-transferase (meso-2,6-diaminopimelate), EC 2.7.8.13
   Undecaprenyl phosphate + UDP-N-acetylmuramoyl-L-alanyl-D-glutamyl-meso-2,6-diaminopimeloyl-D-alanyl-D-alanine -> Undecaprenyl-diphospho-N-acetylmuramoyl-L-alanyl-D-glutamyl-meso-2,6-diaminopimeloyl-D-alanyl-D-alanine + UMP  (cytosol)
   Genes: g.30366.CDS.3132

11. UDP-N-acetylglucosamine-N-acetylmuramyl-(pentapeptide)pyrophosphoryl-undecaprenol N-acetylglucosamine transferase, EC 2.4.1.227
   UDP-N-acetyl-alpha-D-glucosamine(2-) + Undecaprenyl-diphospho-N-acetylmuramoyl-L-alanyl-D-glutamyl-meso-2,6-diaminopimeloyl-D-alanyl-D-alanine -> proton + Undecaprenyl-diphospho-N-acetylmuramoyl-(N-acetylglucosamine)-L-ala-D-glu-meso-2,6-diaminopimeloyl-D-ala-D-ala + UDP  (cytosol)
   Genes: g.30366.CDS.3352

12. glutamine synthetase (uaagmda), EC 6.3.1.2
   ATP + Ammonium + Undecaprenyl-diphospho-N-acetylmuramoyl-(N-acetylglucosamine)-L-ala-D-glu-meso-2,6-diaminopimeloyl-D-ala-D-ala -> ADP + proton + hydrogenphosphate + Undecaprenyl-diphospho-N-acetylmuramoyl-(N-acetylglucosamine)-L-alanyl-D-glutaminyl-meso-2,6-diaminopimeloyl-D-alanyl-D-alanine  (cytosol)
   Genes: g.30366.CDS.2186

13. Peptidoglycan subunit synthesis
   Peptidoglycan polymer (n-1 subunits) + proton + Undecaprenyl-diphospho-N-acetylmuramoyl-(N-acetylglucosamine)-L-ala-D-glu-meso-2,6-diaminopimeloyl-D-ala-D-ala -> Peptidoglycan polymer (n subunits) + Carbon dioxide + Undecaprenyl diphosphate  (cytosol)
   Genes: g.30366.CDS.1693 or g.30366.CDS.1406 or g.30366.CDS.162

14. undecaprenyl-diphosphatase, EC 3.6.1.27
   Water + Undecaprenyl diphosphate -> proton + hydrogenphosphate + Undecaprenyl phosphate  (cytosol)
   Genes: g.30366.CDS.1689

15. Teichoic acid glucose substituted export
   Peptidoglycan polymer (n-1 subunits) + Prenol-45n teichoic acid-glucose substituted <-> glycerol teichoic acid (n=45), linked, glucose substituted + Undecaprenyl phosphate  (cytosol)
   Genes: g.30366.CDS.3507 and g.30366.CDS.3387

16. Teichoic acid unsubstituted export
   Peptidoglycan polymer (n-1 subunits) + Prenol-45n teichoic acid <-> glycerol teichoic acid (n=45), linked, unsubstituted + Undecaprenyl phosphate  (cytosol)
   Genes: g.30366.CDS.3387 and g.30366.CDS.3507

17. Polyglycerol-phosphate alpha-glucosyltransferase
   Prenol-45n teichoic acid + 45 UDPglucose <-> 45 proton + Prenol-45n teichoic acid-glucose substituted + 45 UDP  (cytosol)
   Genes: g.30366.CDS.1141

18. Ethanolamine ammonia-lyase, EC 4.3.1.7
   Ethanolamine -> Acetaldehyde + Ammonium  (cytosol)
   Genes: g.30366.CDS.1073

19. Ethanolamine phosphorylase, EC 4.99.1.-
   Ethanolamine + hydrogenphosphate -> (2-Aminoethyl)phosphonate + Hydrogen peroxide  (cytosol)
   Genes: g.30366.CDS.981

20. glucosamine-1-phosphate N-acetyltransferase, EC 2.3.1.157
   Acetyl-CoA + D-Glucosamine 1-phosphate -> N-Acetyl-D-glucosamine 1-phosphate + Coenzyme A + proton  (cytosol)
   Genes: 1158610.4.3457_5_4.peg

21. glutamine synthetase (uaaAgld), EC 6.3.1.2
   ATP + Ammonium + Undecaprenyl-diphospho-N-acetylmuramoyl-(N-acetylglucosamine)-L-alanyl-D-glutamyl-L-lysyl-D-alanyl-D-alanine -> ADP + proton + hydrogenphosphate + Undecaprenyl-diphospho-N-acetylmuramoyl-(N-acetylglucosamine)-L-alanyl-D-glutaminyl-L-lysyl-D-alanyl-D-alanine  (cytosol)
   Genes: g.30366.CDS.2186

22. Hexadecanoyl(palmitoyl)-glycerol-3-phosphate O-acyltransferase
   Glycerol 3-phosphate + fa6coa,Iso-C16:0 CoA Isohexadecanoyl-CoA <-> 1-hexadecanoyl-sn-glycerol 3-phosphate + Coenzyme A  (cytosol)
   Genes: g.30366.CDS.1720 and g.30366.CDS.2594

23. isoheptadecanoyl-UDP-glucosyltransferase (monoglucosyl)
   1,2-Diisoheptadecanoyl-sn-glycerol + UDPglucose <-> proton + Monoglucosyl-1,2 diisoheptadecanoylglycerol + UDP  (cytosol)

24. isoheptadecanoyl-UDP-glucosyltransferase (diglucosyl)
   Monoglucosyl-1,2 diisoheptadecanoylglycerol + UDPglucose <-> Diglucosyl-1,2 diisoheptadecanoylglycerol + proton + UDP  (cytosol)

25. isoheptadecanoyl-lipoteichoic acid synthesis (n=24), linked, unsubstituted, EC 2.7.8.12
   24 CDPglycerol + Diglucosyl-1,2 diisoheptadecanoylglycerol <-> 24 CMP + 24 proton + Isoheptadecanoyllipoteichoic acid (n=24), linked, unsubstituted  (cytosol)
   Genes: g.30366.CDS.3346

26. Isoheptadecanoyl-lipoteichoic acid synthesis n=24 linked glucose substituted
   Isoheptadecanoyllipoteichoic acid (n=24), linked, unsubstituted + 24 UDPglucose <-> 24 proton + Isoheptadecanoyllipoteichoic acid (n=24), linked, glucose substituted + 24 UDP  (cytosol)
   Genes: g.30366.CDS.1141

27. Isoheptadecanoyl-lipoteichoic acid synthesis n=24 unlinked D-alanine substituted
   24 D-alanine + 24 ATP + Isoheptadecanoyllipoteichoic acid (n=24), linked, unsubstituted -> 24 AMP + 24 Water + Isoheptadecanoyllipoteichoic acid (n=24), linked, D-alanine substituted + 24 Diphosphate  (cytosol)
   Genes: g.30366.CDS.1857

28. isoheptadecanoyl-lipoteichoic acid synthesis (n=24), linked, N-acetylglucosamine substituted, EC 2.7.8.-
   Isoheptadecanoyllipoteichoic acid (n=24), linked, unsubstituted + 24 UDP-N-acetyl-alpha-D-glucosamine(2-) <-> 24 proton + Isoheptadecanoyllipoteichoic acid (n=24), linked, N-acetyl-D-glucosamine + 24 UDP  (cytosol)
   Genes: g.30366.CDS.3088

29. phosphoglucosamine mutase, EC 5.4.2.10
   D-Glucosamine 1-phosphate <-> D-Glucosamine 6-phosphate  (cytosol)
   Genes: 1158610.4.2135_3.peg

30. Stearoyl-glycerol-3-phosphate O-acyltransferase
   Glycerol 3-phosphate + Stearoyl-CoA (n-C18:0CoA) -> 1-octadecanoyl-sn-glycerol 3-phosphate + Coenzyme A  (cytosol)
   Genes: g.30366.CDS.2594 and g.30366.CDS.1720

31. Stearoyl-UDP-glucosyltransferase monoglucosyl
   1,2-Diacyl-sn-glycerol (dioctadecanoyl, n-C18:0) + UDPglucose -> proton + Monoglucosyl-1,2 distearoylglycerol + UDP  (cytosol)

32. Stearoyl-UDP-glucosyltransferase diglucosyl
   Monoglucosyl-1,2 distearoylglycerol + UDPglucose -> Diglucosyl-1,2 distearoylglycerol + proton + UDP  (cytosol)

33. stearoyl-lipoteichoic acid synthesis (n=24), linked, unsubstituted, EC 2.7.8.12
   24 CDPglycerol + Diglucosyl-1,2 distearoylglycerol <-> 24 CMP + 24 proton + Stearoyllipoteichoic acid (n=24), linked, unsubstituted  (cytosol)
   Genes: g.30366.CDS.3346

34. Stearoyl-lipoteichoic acsd synthesis n=24 linked glucose substituted
   Stearoyllipoteichoic acid (n=24), linked, unsubstituted + 24 UDPglucose <-> 24 proton + Stearoyllipoteichoic acid (n=24), linked, glucose substituted + 24 UDP  (cytosol)
   Genes: g.30366.CDS.1141

35. Stearoyl-lipoteichoic acid synthesis n=24 unlinked D-alanine substituted
   24 D-alanine + 24 ATP + Stearoyllipoteichoic acid (n=24), linked, unsubstituted -> 24 AMP + 24 Water + 24 Diphosphate + Stearoyllipoteichoic acid (n=24), linked, D-alanine substituted  (cytosol)
   Genes: g.30366.CDS.1857

36. stearoyl-lipoteichoic acid synthesis (n=24), linked, N-acetylglucosamine substituted, EC 2.7.8.-
   Stearoyllipoteichoic acid (n=24), linked, unsubstituted + 24 UDP-N-acetyl-alpha-D-glucosamine(2-) <-> 24 proton + Stearoyllipoteichoic acid (n=24), linked, N-acetyl-D-glucosamine + 24 UDP  (cytosol)
   Genes: g.30366.CDS.3088

37. Tetradecanoyl-CoA(myristoyl)-glycerol-3-phosphate O-acyltransferase
   Glycerol 3-phosphate + Tetradecanoyl-CoA (n-C14:0CoA) <-> 1-tetradecanoyl-sn-glycerol 3-phosphate + Coenzyme A  (cytosol)
   Genes: g.30366.CDS.1720 and g.30366.CDS.2594

38. DTDP-4-Dehydrorhamnose 3, 5-Epimerase, EC 5.1.3.13
   dTDP-4-dehydro-6-deoxy-alpha-D-glucose(2-) -> dTDP-4-dehydro-6-deoxy-L-mannose(2-)  (cytosol)
   Genes: g.30366.CDS.2036

39. myristoyl-lipoteichoic acid synthesis (n=24), linked, unsubstituted, EC 2.7.8.12
   24 CDPglycerol + Diglucosyl-1,2 dimyristoylglycerol <-> 24 CMP + 24 proton + Myristoyllipoteichoic acid (n=24), linked, unsubstituted  (cytosol)
   Genes: g.30366.CDS.3346

40. Myristoyl-lipoteichoic acid synthesis n=24 linked glucose substituted
   Myristoyllipoteichoic acid (n=24), linked, unsubstituted + 24 UDPglucose <-> 24 proton + Myristoyllipoteichoic acid (n=24), linked, glucose substituted + 24 UDP  (cytosol)
   Genes: g.30366.CDS.1141

41. Myristoyl-lipoteichoic acid synthesis n=24 unlinked D-alanine substituted
   24 D-alanine + 24 ATP + Myristoyllipoteichoic acid (n=24), linked, unsubstituted -> 24 AMP + 24 Water + Myristoyllipoteichoic acid (n=24), linked, D-alanine substituted + 24 Diphosphate  (cytosol)
   Genes: g.30366.CDS.1857

42. myristoyl-lipoteichoic acid synthesis (n=24), linked, N-acetylglucosamine substituted, EC 2.7.8.-
   Myristoyllipoteichoic acid (n=24), linked, unsubstituted + 24 UDP-N-acetyl-alpha-D-glucosamine(2-) <-> 24 proton + Myristoyllipoteichoic acid (n=24), linked, N-acetyl-D-glucosamine + 24 UDP  (cytosol)
   Genes: g.30366.CDS.3088

43. palmitoyl-lipoteichoic acid synthesis (n=24), linked, unsubstituted, EC 2.7.8.12
   24 CDPglycerol + Diglucosyl-1,2 dipalmitoylglycerol <-> 24 CMP + 24 proton + Palmitoyllipoteichoic acid (n=24), linked, unsubstituted  (cytosol)
   Genes: g.30366.CDS.3346

44. Palmitoyl-lipoteichoic acid synthesis n=24 linked glucose substituted
   Palmitoyllipoteichoic acid (n=24), linked, unsubstituted + 24 UDPglucose <-> 24 proton + Palmitoyllipoteichoic acid (n=24), linked, glucose substituted + 24 UDP  (cytosol)
   Genes: g.30366.CDS.1141

45. Palmitoyl-lipoteichoic acid synthesis n=24 unlinked D-alanine substituted
   24 D-alanine + 24 ATP + Palmitoyllipoteichoic acid (n=24), linked, unsubstituted -> 24 AMP + 24 Water + Palmitoyllipoteichoic acid (n=24), linked, D-alanine substituted + 24 Diphosphate  (cytosol)
   Genes: g.30366.CDS.1857

46. palmitoyl-lipoteichoic acid synthesis (n=24), linked, N-acetylglucosamine substituted, EC 2.7.8.-
   Palmitoyllipoteichoic acid (n=24), linked, unsubstituted + 24 UDP-N-acetyl-alpha-D-glucosamine(2-) <-> 24 proton + Palmitoyllipoteichoic acid (n=24), linked, N-acetyl-D-glucosamine + 24 UDP  (cytosol)
   Genes: g.30366.CDS.3088

47. anteisopentadecanoyl-lipoteichoic acid synthesis (n=24), linked, unsubstituted, EC 2.7.8.12
   24 CDPglycerol + Diglucosyl-1,2 dianteisopentadecanoylglycerol <-> Anteisopentadecanoyllipoteichoic acid (n=24), linked, unsubstituted + 24 CMP + 24 proton  (cytosol)
   Genes: g.30366.CDS.3346

48. Anteisopentadecanoyl-lipoteichoic acid synthesis n=24 linked glucose substituted
   Anteisopentadecanoyllipoteichoic acid (n=24), linked, unsubstituted + 24 UDPglucose <-> Anteisopentadecanoyllipoteichoic acid (n=24), linked, glucose substituted + 24 proton + 24 UDP  (cytosol)
   Genes: g.30366.CDS.1141

49. Anteisopentadecanoyl-lipoteichoic acid synthesis n=24 unlinked D-alanine substituted
   Anteisopentadecanoyllipoteichoic acid (n=24), linked, unsubstituted + 24 D-alanine + 24 ATP -> Anteisopentadecanoyllipoteichoic acid (n=24), linked, D-alanine substituted + 24 AMP + 24 Water + 24 Diphosphate  (cytosol)
   Genes: g.30366.CDS.1857

50. anteisopentadecanoyl-lipoteichoic acid synthesis (n=24), linked, N-acetylglucosamine substituted, EC 2.7.8.-
   Anteisopentadecanoyllipoteichoic acid (n=24), linked, unsubstituted + 24 UDP-N-acetyl-alpha-D-glucosamine(2-) <-> Anteisopentadecanoyllipoteichoic acid (n=24), linked, N-acetyl-D-glucosamine + 24 proton + 24 UDP  (cytosol)
   Genes: g.30366.CDS.3088

51. anteisoheptadecanoyl-lipoteichoic acid synthesis (n=24), linked, unsubstituted, EC 2.7.8.12
   24 CDPglycerol + Diglucosyl-1,2 dianteisoheptadecanoylglycerol <-> Anteisoheptadecanoyllipoteichoic acid (n=24), linked, unsubstituted + 24 CMP + 24 proton  (cytosol)
   Genes: g.30366.CDS.3346

52. Anteisoheptadecanoyl-lipoteichoic acid synthesis n=24 linked glucose substituted
   Anteisoheptadecanoyllipoteichoic acid (n=24), linked, unsubstituted + 24 UDPglucose <-> Anteisoheptadecanoyllipoteichoic acid (n=24), linked, glucose substituted + 24 proton + 24 UDP  (cytosol)
   Genes: g.30366.CDS.1141

53. Anteisoheptadecanoyl-lipoteichoic acid synthesis n=24 unlinked D-alanine substituted
   Anteisoheptadecanoyllipoteichoic acid (n=24), linked, unsubstituted + 24 D-alanine + 24 ATP -> Anteisoheptadecanoyllipoteichoic acid (n=24), linked, D-alanine substituted + 24 AMP + 24 Water + 24 Diphosphate  (cytosol)
   Genes: g.30366.CDS.1857

54. anteisoheptadecanoyl-lipoteichoic acid synthesis (n=24), linked, N-acetylglucosamine substituted, EC 2.7.8.-
   Anteisoheptadecanoyllipoteichoic acid (n=24), linked, unsubstituted + 24 UDP-N-acetyl-alpha-D-glucosamine(2-) <-> Anteisoheptadecanoyllipoteichoic acid (n=24), linked, N-acetyl-D-glucosamine + 24 proton + 24 UDP  (cytosol)
   Genes: g.30366.CDS.3088

55. isotetradecanoyl-lipoteichoic acid synthesis (n=24), linked, unsubstituted, EC 2.7.8.12
   24 CDPglycerol + Diglucosyl-1,2 diisotetradecanoylglycerol <-> 24 CMP + 24 proton + Isotetradecanoyllipoteichoic acid (n=24), linked, unsubstituted  (cytosol)
   Genes: g.30366.CDS.3346

56. Isotetradecanoyl-lipoteichoic acid synthesis n=24 linked glucose substituted
   Isotetradecanoyllipoteichoic acid (n=24), linked, unsubstituted + 24 UDPglucose <-> 24 proton + Isotetradecanoyllipoteichoic acid (n=24), linked, glucose substituted + 24 UDP  (cytosol)
   Genes: g.30366.CDS.1141

57. Isotetradecanoyl-lipoteichoic acid synthesis n=24 unlinked D-alanine substituted
   24 D-alanine + 24 ATP + Isotetradecanoyllipoteichoic acid (n=24), linked, unsubstituted -> 24 AMP + 24 Water + Isotetradecanoyllipoteichoic acid (n=24), linked, D-alanine substituted + 24 Diphosphate  (cytosol)
   Genes: g.30366.CDS.1857

58. isotetradecanoyl-lipoteichoic acid synthesis (n=24), linked, N-acetylglucosamine substituted, EC 2.7.8.-
   Isotetradecanoyllipoteichoic acid (n=24), linked, unsubstituted + 24 UDP-N-acetyl-alpha-D-glucosamine(2-) <-> 24 proton + Isotetradecanoyllipoteichoic acid (n=24), linked, N-acetyl-D-glucosamine + 24 UDP  (cytosol)
   Genes: g.30366.CDS.3088

59. isopentadecanoyl-lipoteichoic acid synthesis (n=24), linked, unsubstituted, EC 2.7.8.12
   24 CDPglycerol + Diglucosyl-1,2 diisopentadecanoylglycerol <-> 24 CMP + 24 proton + Isopentadecanoyllipoteichoic acid (n=24), linked, unsubstituted  (cytosol)
   Genes: g.30366.CDS.3346

60. Isopentadecanoyl-lipoteichoic acid synthesis n=24 linked glucose substituted
   Isopentadecanoyllipoteichoic acid (n=24), linked, unsubstituted + 24 UDPglucose <-> 24 proton + Isopentadecanoyllipoteichoic acid (n=24), linked, glucose substituted + 24 UDP  (cytosol)
   Genes: g.30366.CDS.1141

61. Isopentadecanoyl-lipoteichoic acid synthesis n=24 unlinked D-alanine substituted
   24 D-alanine + 24 ATP + Isopentadecanoyllipoteichoic acid (n=24), linked, unsubstituted -> 24 AMP + 24 Water + Isopentadecanoyllipoteichoic acid (n=24), linked, D-alanine substituted + 24 Diphosphate  (cytosol)
   Genes: g.30366.CDS.1857

62. isopentadecanoyl-lipoteichoic acid synthesis (n=24), linked, N-acetylglucosamine substituted, EC 2.7.8.-
   Isopentadecanoyllipoteichoic acid (n=24), linked, unsubstituted + 24 UDP-N-acetyl-alpha-D-glucosamine(2-) <-> 24 proton + Isopentadecanoyllipoteichoic acid (n=24), linked, N-acetyl-D-glucosamine + 24 UDP  (cytosol)
   Genes: g.30366.CDS.3088

63. isohexadecanoyl-lipoteichoic acid synthesis (n=24), linked, unsubstituted, EC 2.7.8.12
   24 CDPglycerol + Diglucosyl-1,2 diisohexadecanoylglycerol <-> 24 CMP + 24 proton + Isohexadecanoyllipoteichoic acid (n=24), linked, unsubstituted  (cytosol)
   Genes: g.30366.CDS.3346

64. Isohexadecanoyl-lipoteichoic acid synthesis n=24 linked glucose substituted
   Isohexadecanoyllipoteichoic acid (n=24), linked, unsubstituted + 24 UDPglucose <-> 24 proton + Isohexadecanoyllipoteichoic acid (n=24), linked, glucose substituted + 24 UDP  (cytosol)
   Genes: g.30366.CDS.1141

65. Isohexadecanoyl-lipoteichoic acid synthesis n=24 unlinked D-alanine substituted
   24 D-alanine + 24 ATP + Isohexadecanoyllipoteichoic acid (n=24), linked, unsubstituted -> 24 AMP + 24 Water + Isohexadecanoyllipoteichoic acid (n=24), linked, D-alanine substituted + 24 Diphosphate  (cytosol)
   Genes: g.30366.CDS.1857

66. isohexadecanoyl-lipoteichoic acid synthesis (n=24), linked, N-acetylglucosamine substituted, EC 2.7.8.-
   Isohexadecanoyllipoteichoic acid (n=24), linked, unsubstituted + 24 UDP-N-acetyl-alpha-D-glucosamine(2-) <-> 24 proton + Isohexadecanoyllipoteichoic acid (n=24), linked, N-acetyl-D-glucosamine + 24 UDP  (cytosol)
   Genes: g.30366.CDS.3088

67. UDP-N-acetylenolpyruvoylglucosamine reductase, EC 1.1.1.158
   proton + Nicotinamide adenine dinucleotide phosphate - reduced + UDP-N-acetyl-3-O-(1-carboxyvinyl)-D-glucosamine -> Nicotinamide adenine dinucleotide phosphate + UDP-N-acetylmuramate  (cytosol)
   Genes: g.30366.CDS.404

68. UDP-N-acetylmuramoyl-L-alanine synthetase, EC 6.3.2.8
   L-alanine + ATP + UDP-N-acetylmuramate -> ADP + proton + hydrogenphosphate + UDP-N-acetylmuramoyl-L-alanine  (cytosol)
   Genes: g.30366.CDS.2693

69. UDP-N-acetylmuramoyl-L-alanyl-D-glutamate synthetase, EC 6.3.2.9
   ATP + D-Glutamate + UDP-N-acetylmuramoyl-L-alanine -> ADP + proton + hydrogenphosphate + UDP-N-acetylmuramoyl-L-alanyl-D-glutamate  (cytosol)
   Genes: g.30366.CDS.3564

70. UDP-N-acetylmuramoyl-L-alanyl-D-glutamyl-meso-2,6-diaminopimelate synthetase, EC 6.3.2.13
   meso-2,6-Diaminoheptanedioate + ATP + UDP-N-acetylmuramoyl-L-alanyl-D-glutamate -> ADP + proton + hydrogenphosphate + UDP-N-acetylmuramoyl-L-alanyl-D-gamma-glutamyl-meso-2,6-diaminopimelate  (cytosol)

71. UDP-N-acetylmuramoyl-L-alanyl-D-glutamyl-meso-2,6-diaminopimeloyl-D-alanyl-D-alanine synthetase, EC 6.3.2.15
   D-Alanyl-D-alanine + ATP + UDP-N-acetylmuramoyl-L-alanyl-D-gamma-glutamyl-meso-2,6-diaminopimelate -> ADP + proton + hydrogenphosphate + UDP-N-acetylmuramoyl-L-alanyl-D-glutamyl-meso-2,6-diaminopimeloyl-D-alanyl-D-alanine  (cytosol)
   Genes: g.30366.CDS.623

72. Undecaprenyl diphosphate synthase, EC 2.5.1.31
   Farnesyl diphosphate + 8 Isopentenyl diphosphate -> 8 Diphosphate + Undecaprenyl diphosphate  (cytosol)

Genes: g.30366.CDS.3088, g.30366.CDS.1282, g.30366.CDS.1041, g.30366.CDS.1857, g.30366.CDS.1144, g.30366.CDS.3132, g.30366.CDS.3346, g.30366.CDS.3080, g.30366.CDS.1073, g.30366.CDS.981, 1158610.4.3457_5_4.peg, g.30366.CDS.2186, g.30366.CDS.1720, g.30366.CDS.2594, g.30366.CDS.1693, g.30366.CDS.1406, g.30366.CDS.162, 1158610.4.2135_3.peg, g.30366.CDS.1141, g.30366.CDS.2036, g.30366.CDS.3507, g.30366.CDS.3387, g.30366.CDS.3352, g.30366.CDS.3564, g.30366.CDS.2693, g.30366.CDS.404, g.30366.CDS.1689, g.30366.CDS.623